Organism: Calamus simplicifolius
Source: MapMan bin assignment (PLAZA 5.0)

Genes assigned to this bin (5):
CALSI_Maker00002612, CALSI_Maker00013205, CALSI_Maker00020558, CALSI_Maker00025030, CALSI_Maker00027390

MapMan bin: Protein modification > phosphorylation > protein aspartate phosphatase superfamily > FCP phosphatase families > subcluster B phosphatase
Identifier: 18.4.26.1.1
Parent bin: Protein modification > phosphorylation > protein aspartate phosphatase superfamily > FCP phosphatase families
